L-glutamine biosynthesis III

Organism: Fragaria vesca subsp. Vesca
Source: Fvesca_vescaCyc enzyme list, placed on PMN pathways by enzyme name (computationally predicted pathway/genome database)

Identifier: PWY-6549
Synonyms: L-glutamine biosynthesis (nitrogen remobilization from senescing leaves); glutamine biosynthesis (nitrogen remobilization from senescing leaves)
Pathway class: L-glutamine Biosynthesis
Linked pathways: pyruvate -> alanine degradation III
Evidence in the reference record: experimental
References: PMID 20202167

Summary (from the reference record of this pathway):
General Background In plants, the protein levels in seeds influence seed survival in natural settings and help determine the seeds' nutritional value and processing properties when they are grown for human and animal consumption. A large fraction of this protein content may be derived from the remobilization of nitrogen from proteins in senescing leaves [PMID 11244107, 16690166, 17244043]. This nitrogen can be transported in the form of amino acids, prinicipally glutamine, through the phloem. Improving the efficiency of this process could lead to the production of seed-based crops with higher protein levels [PMID 20202167]. One of the enzymes in this pathway, pyruvate, orthodiphosphate dikinase (PPDK), plays a prominent role in photosynthesis in C4 plants such as Zea mays (maize), yet it is also expressed in C3 plants, such as Arabidopsis thaliana col. This pathway may help to explain the physiological function of PPDK in C3 plants [PMID 20202167]. Interestingly, in all plant species studied to date, both a cytosolic and a chloroplastic isoform of the PPDK enzyme are generated from alternative promoters upstream of the same chromosomal locus. Over-expression of the cytosolic form of this enzyme in Arabidopsis during senescence can lead to an increase in seed weight and seed nitrogen content indicating that this form of the enzyme may be important for nitrogen remobilization [PMID 20202167]. About This Pathway Portions of this pathway likely occurs in several subcellular compartments, notably, the cytosol, mitochondria, and chloroplast. The pyruvate that initally feeds into this pathway may be derived from the deamination of some amino acids, such as threonine, glycine, serine, alanine, and cysteine. Starting with pyruvate, after the sequential activities of cytosolic PPDK and PEP carboxylase, the oxaloacetate (OAA) produced can flow into the TCA cycle in the mitochondria where it can be converted to citrate. The citrate may be metabolized in the mitochondria or the cytosol by aconitase. The subsequent transformation of isocitrate into 2-oxoglutarate can be catalyzed by NAD+-dependent isocitrate dehydrogenase in the mitochondria [PMID 16527867] or by NADP+-dependent isocitrate dehydrogenase in the cytosol [PMID 20199623, 20202167]. In the chloroplast, this 2-oxoglutarate carbon skeleton can then be transformed into a nitrogen-transporting amino acid by the activities of glutamate synthase and glutamine synthase. The resulting L-glutamine can then be exported to seeds through the phloem [PMID 20202167].

Reactions in order:
1. pyruvate + phosphate + ATP <=> H+ + phosphoenolpyruvate + AMP + diphosphate (EC 2.7.9.1; PYRUVATEORTHOPHOSPHATE-DIKINASE-RXN)
   enzyme: pyruvate phosphate dikinase, encoded by FvH4_4g16670
2. phosphoenolpyruvate + hydrogen carbonate => phosphate + oxaloacetate (EC 4.1.1.31; PEPCARBOX-RXN)
   enzyme: phosphoenolpyruvate carboxylase, encoded by FvH4_2g28670, FvH4_3g18430, FvH4_4g28350, FvH4_6g27390, FvH4_6g33320
3. acetyl-CoA + H2O + oxaloacetate => citrate + coenzyme A + H+ (EC 2.3.3.3, 2.3.3.16, 2.3.3.1; CITSYN-RXN)
   enzyme: citrate synthase, encoded by FvH4_7g00080, FvH4_5g27540, FvH4_6g37750
4. citrate <=> cis-aconitate + H2O (EC 4.2.1.3; ACONITATEDEHYDR-RXN)
   enzyme: aconitase, encoded by FvH4_6g43190, FvH4_1g11110
5. cis-aconitate + H2O <=> D-threo-isocitrate (EC 4.2.1.3; ACONITATEHYDR-RXN)
   enzyme: aconitase, encoded by FvH4_6g43190, FvH4_1g11110
6. D-threo-isocitrate + NADP+ <=> 2-oxoglutarate + CO2 + NADPH (EC 1.1.1.42; ISOCITDEH-RXN)
   enzyme: isocitrate dehydrogenase, encoded by FvH4_2g16520, FvH4_6g51040, FvH4_3g13770, FvH4_1g10550, FvH4_6g16070, FvH4_1g24960, FvH4_1g27490, FvH4_1g30530
7. NAD+ + D-threo-isocitrate => 2-oxoglutarate + NADH + CO2 (EC 1.1.1.286, 1.1.1.41; ISOCITRATE-DEHYDROGENASE-NAD+-RXN)
   enzyme: isocitrate dehydrogenase, encoded by FvH4_2g16520, FvH4_6g51040, FvH4_3g13770, FvH4_1g10550, FvH4_6g16070, FvH4_1g24960, FvH4_1g27490, FvH4_1g30530
   follows step 5
8. 2-oxoglutarate + L-glutamine + 2 reduced ferredoxin [iron-sulfur] cluster + 2 H+ => 2 L-glutamate + 2 oxidized ferredoxin [iron-sulfur] cluster (EC 1.4.7.1; GLUTAMATE-SYNTHASE-FERREDOXIN-RXN)
   enzyme: glutamate synthase (ferredoxin), encoded by FvH4_6g25460
   follows step 6
9. ammonium + L-glutamate + ATP => H+ + L-glutamine + ADP + phosphate (EC 6.3.1.2; GLUTAMINESYN-RXN)
   enzyme: glutamine synthetase, encoded by FvH4_3g32400, FvH4_4g14190, FvH4_4g36850, FvH4_5g17650, FvH4_6g16930, FvH4_1g30220

Genes (26): FvH4_4g16670, FvH4_2g28670, FvH4_3g18430, FvH4_4g28350, FvH4_6g27390, FvH4_6g33320, FvH4_7g00080, FvH4_5g27540, FvH4_6g37750, FvH4_6g43190, FvH4_1g11110, FvH4_2g16520, FvH4_6g51040, FvH4_3g13770, FvH4_1g10550, FvH4_6g16070, FvH4_1g24960, FvH4_1g27490, FvH4_1g30530, FvH4_6g25460, FvH4_3g32400, FvH4_4g14190, FvH4_4g36850, FvH4_5g17650, FvH4_6g16930, FvH4_1g30220
